One subsystem of AGORA2 Paenibacillus tuaregi DSM 102801, a genome-scale metabolic model of Paenibacillus tuaregi DSM 102801, version 2.01: 4 reactions and 16 genes.
Reactions are grouped by the subsystem they have in other AGORA2 strains.

1. Fumarylacetoacetase, EC 3.7.1.2
   4-fumarylacetoacetate(2-) + H2O -> Acetoacetate + Fumarate + H+  (cytoplasm)
   Genes: BN6628_RS17785 or BN6628_RS05985

2. prephenate dehydrogenase, EC 1.3.1.12
   NAD+ + Prephenate -> 3-(4-hydroxyphenyl)pyruvate + CO2 + NADH  (cytoplasm)
   Genes: BN6628_RS10475 or BN6628_RS09190

3. Tyrosine Transaminase, EC 2.6.1.1, 2.6.1.5, 2.6.1.57, 2.6.1.9
   2-Oxoglutarate + L-tyrosine <-> 3-(4-hydroxyphenyl)pyruvate + L-glutamate  (cytoplasm)
   Genes: BN6628_RS24790 or BN6628_RS13305 or BN6628_RS18200 or BN6628_RS03225 or BN6628_RS13295 or BN6628_RS19880 or BN6628_RS19870 or BN6628_RS12185 or BN6628_RS06255 or BN6628_RS12160 or BN6628_RS02480 or (BN6628_RS10470 and BN6628_RS10470)

4. PrephenateNADP+ oxidoreductase(decarboxylating), EC 1.3.1.13
   NADP+ + Prephenate -> 3-(4-hydroxyphenyl)pyruvate + CO2 + NADPH  (cytoplasm)
   Genes: BN6628_RS10475

Genes: BN6628_RS17785, BN6628_RS05985, BN6628_RS10475, BN6628_RS09190, BN6628_RS24790, BN6628_RS13305, BN6628_RS18200, BN6628_RS03225, BN6628_RS13295, BN6628_RS19880, BN6628_RS19870, BN6628_RS12185, BN6628_RS06255, BN6628_RS12160, BN6628_RS02480, BN6628_RS10470

Subsystem: Tyrosine metabolism